Vitamins and Cofactor Biosynthesis in Streptomyces nanshensis SCSIO 10429
Subsystem of EMBL GEMs Streptomyces nanshensis SCSIO 10429, a genome-scale metabolic model of Streptomyces nanshensis SCSIO 10429. It holds 11 reactions and 10 genes.
The model file names no subsystems; reactions are grouped by the subsystem or pathway that their identifiers have in BiGG, VMH, KEGG or MetaCyc, so a group may be only a fragment of its pathway.

reaction | equation | compartment | EC | gene rule | PMID
ACPS: Acyl Carrier Protein Synthase | CoA + H2O => 2 H+ + Pantetheine 4'-phosphate + Adenosine 3',5'-bisphosphate | cytosol | 3.6.1.- | WP_079132266.1 | -
FUTS: Futalosine synthase | Chorismate + H+ + IMP + Phosphoenolpyruvate => CO2 + 2 Phosphate + Pyruvate + Futalosine | cytosol | - | WP_070018871.1 | -
FUTH: Futalosine hydrolase | H2O + Futalosine => Hypoxanthine + De-hypoxanthine futalosine | cytosol | 3.2.2.26 | WP_070019893.1 | -
DHXFUTC: Dehypoxanthinylfutalosine cyclase | 2 S-Adenosyl-L-methionine + 2 Flavodoxin reduced + De-hypoxanthine futalosine => 2 5'-Deoxyadenosine + 2 Flavodoxin semi oxidized + 2 L-Methionine + Cyclic de-hypoxanthine futalosine | cytosol | - | WP_070017927.1 or WP_070018855.1 | -
DHNAS: 1,4-dihydroxy-6-naphthoate synthase | Cyclic de-hypoxanthine futalosine => 1,4-Dihydroxy-2-naphthoate + D-Glyceraldehyde | cytosol | - | WP_070019892.1 | -
HMPK2: Hydroxymethylpyrimidine kinase (CTP) | 4-Amino-5-hydroxymethyl-2-methylpyrimidine + CTP => 4-Amino-2-methyl-5-phosphomethylpyrimidine + CDP + H+ | cytosol | - | WP_070015272.1 | -
HMPK3: Hydroxymethylpyrimidine kinase (UTP) | 4-Amino-5-hydroxymethyl-2-methylpyrimidine + UTP => 4-Amino-2-methyl-5-phosphomethylpyrimidine + H+ + UDP | cytosol | - | WP_070015272.1 | -
HMPK4: Hydroxymethylpyrimidine kinase (GTP) | 4-Amino-5-hydroxymethyl-2-methylpyrimidine + GTP => 4-Amino-2-methyl-5-phosphomethylpyrimidine + GDP + H+ | cytosol | - | WP_070015272.1 | -
PPNCL: Phosphopantothenate-cysteine ligase | D-4'-Phosphopantothenate + CTP + L-Cysteine => N-((R)-4-Phosphopantothenoyl)-L-cysteine + CDP + H+ + Phosphate | cytosol | 6.3.2.5 | WP_070015426.1 | -
CPPPGOAN2: Oxygen Independent coproporphyrinogen-III oxidase | 2 S-Adenosyl-L-methionine + Coproporphyrinogen III + 2 NADPH + 2 Ferredoxin (oxidized form 4:2) => 2 CO2 + 2 5'-Deoxyadenosine + 2 H+ + 2 L-Methionine + 2 NADP+ + Protoporphyrinogen IX + 2 Ferredoxin (reduced form 4:2) | cytosol | - | WP_070018234.1 | -
MECDPDH4: 2C-methyl-D-erythritol 2,4 cyclodiphosphate dehydratase | 2-C-methyl-D-erythritol 2,4-cyclodiphosphate + H+ + Ferredoxin (reduced form 4:2) => 1-hydroxy-2-methyl-2-(E)-butenyl 4-diphosphate + H2O + Ferredoxin (oxidized form 4:2) | cytosol | - | WP_079132827.1 | -

Genes: WP_079132266.1, WP_070018234.1, WP_070019892.1, WP_070017927.1, WP_070018855.1, WP_070019893.1, WP_070018871.1, WP_070015272.1, WP_079132827.1, WP_070015426.1